Organism: Pectobacterium fontis. Proteins placed by automatic annotation (unreviewed entries).

Sub-pathway: 1,4-dihydroxy-2-naphthoate from chorismate
Step 1 of 7: isochorismate synthase (EC 5.4.4.2). Genes: menF (OI69_16820, A0A7V8IGH4)
  chorismate = isochorismate [RHEA:18985]
Step 2 of 7: 2-succinyl-5-enolpyruvyl-6-hydroxy-3-cyclohexene-1-carboxylic-acid synthase (EC 2.2.1.9). Genes: menD (OI69_16825, A0A7V8IHH4)
  isochorismate + 2-oxoglutarate + H(+) = 5-enolpyruvoyl-6-hydroxy-2-succinyl-cyclohex-3-ene-1-carboxylate + CO2 [RHEA:25593]
Step 3 of 7: 2-succinyl-6-hydroxy-2,4-cyclohexadiene-1-carboxylate synthase (EC 4.2.99.20). Genes: menH (OI69_16830, A0A7V8IGF4)
  5-enolpyruvoyl-6-hydroxy-2-succinyl-cyclohex-3-ene-1-carboxylate = (1R,6R)-6-hydroxy-2-succinyl-cyclohexa-2,4-diene-1-carboxylate + pyruvate [RHEA:25597]
Step 4 of 7: o-succinylbenzoate synthase (EC 4.2.1.113). Genes: menC (OI69_16840, A0A7V8IGI7)
  (1R,6R)-6-hydroxy-2-succinyl-cyclohexa-2,4-diene-1-carboxylate = 2-succinylbenzoate + H2O [RHEA:10196]
Step 6 of 7: 1,4-dihydroxy-2-naphthoyl-CoA synthase (EC 4.1.3.36). Genes: menB (OI69_16835, A0A7V8IGF7)
  2-succinylbenzoyl-CoA + H(+) = 1,4-dihydroxy-2-naphthoyl-CoA + H2O [RHEA:26562]
Step 7 of 7: 1,4-dihydroxy-2-naphthoyl-CoA hydrolase (EC 3.1.2.28). Genes: menI (OI69_14270, A0A7V8L5I1)
  1,4-dihydroxy-2-naphthoyl-CoA + H2O = 1,4-dihydroxy-2-naphthoate + CoA + H(+) [RHEA:26309]

Pathway: 1,4-dihydroxy-2-naphthoate biosynthesis (quinol/quinone metabolism) in Pectobacterium fontis.
